One subsystem of Zymoseptoria_brevis_gca_000966595.ASM96659v1-M-810.5470989025156 (icakin/zt-temperature-prothioconazole), a genome-scale metabolic model of Zymoseptoria brevis: 4 reactions and 4 genes.
The model file names no subsystems; reactions are grouped by the subsystem or pathway that their identifiers have in BiGG, VMH, KEGG or MetaCyc, so a group may be only a fragment of its pathway.

- S-(hydroxymethyl)glutathione(1-) + NAD(1-) => S-formylglutathionate(1-) + H+ + NADH(2-) in the cytosol. S-(hydroxymethyl)glutathione dehydrogenase (1.1.1.284), encoded by KJX93596.
- S-formylglutathionate(1-) + H2O => formate + reduced glutathione in the cytosol. S-Formylglutathione hydrolase (3.1.2.12), encoded by KJX96825.
- methanol + dioxygen => formaldehyde + hydrogen peroxide in the peroxisome. Methanol:oxygen oxidereductase (1.1.3.13), encoded by KJX92180.
- formaldehyde + reduced glutathione => S-(hydroxymethyl)glutathione(1-) + H+ in the peroxisome. S-(hydroxymethyl)glutathione formaldehyde-lyase (glutathione-forming)(4.4.1.22), encoded by KJX92529.

Genes: KJX93596, KJX92180, KJX96825, KJX92529

Subsystem: Methane metabolism